Organism: Mariniphaga sediminis. Proteins placed by automatic annotation (unreviewed entries).

Other members. Genes: D1164_08565 (A0A399D4N3)

Pathway: alginate biosynthesis (glycan biosynthesis) in Mariniphaga sediminis.
